A KEGG organism pathway
Organism: Brevundimonas mediterranea (Prokaryotes > Bacteria > Alphaproteobacteria > Brevundimonas)
Genes are placed on KEGG's reference pathway by orthology. The organism may not use every step.

Genes
* GYM46_02375: MBOAT family protein [K19294]
* GYM46_01040: exopolysaccharide biosynthesis polyprenyl glycosylphosphotransferase [K20997]
* cysE (GYM46_01345): serine O-acetyltransferase [K00640; EC 2.3.1.30]

The pathway described above: Exopolysaccharide biosynthesis - Brevundimonas mediterranea
KEGG pathway bmed00543
Class: Metabolism > Glycan biosynthesis and metabolism
